A KEGG organism pathway
Organism: Aliivibrio wodanis (Prokaryotes > Bacteria > other Gammaproteobacteria > Aliivibrio)
Derived from the reference map by orthology, which does not show that the pathway is active here.

## Reaction sequence 1 (genes listed for only part of it)
Step 1: Pyruvate => (R)-2-Methylmalate. Reaction R07399. No gene is listed for this step.
Step 2: (R)-2-Methylmalate <=> 2-Methylmaleate. (R)-2-Methylmalate <=> 2-Methylmaleate + H2O (R03896, EC 4.2.1.35). Catalysed by 3-isopropylmalate/(R)-2-methylmalate dehydratase large subunit: leuC (AWOD_I_2386); 3-isopropylmalate/(R)-2-methylmalate dehydratase small subunit: leuD (AWOD_I_2387).
Step 3: 2-Methylmaleate <=> D-erythro-3-Methylmalate. 2-Methylmaleate + H2O <=> D-erythro-3-Methylmalate (R03898, EC 4.2.1.35). Catalysed by 3-isopropylmalate/(R)-2-methylmalate dehydratase large subunit: leuC; 3-isopropylmalate/(R)-2-methylmalate dehydratase small subunit: leuD.
Step 4: D-erythro-3-Methylmalate <=> 2-Oxobutanoate. 2-Oxobutanoate + CO2 + NADH + H+ <=> D-erythro-3-Methylmalate + NAD+ (R00994, EC 1.1.1.85). Catalysed by 3-isopropylmalate dehydrogenase: leuB (AWOD_I_2385).

## Further reactions
* Pyruvate => (S)-2-Acetolactate. (S)-2-Acetolactate + CO2 <=> 2 Pyruvate (R00226, EC 2.2.1.6). Catalysed by acetolactate synthase I/II/III large subunit: ilvI (AWOD_I_0339), ilvG (AWOD_I_2622); acetolactate synthase I/III small subunit: ilvH (AWOD_I_0340); acetolactate synthase II small subunit: ilvM (AWOD_I_2623).
* Itaconate <=> Itaconyl-CoA. ATP + Itaconate + CoA <=> ADP + Orthophosphate + Itaconyl-CoA (R02404, EC 6.2.1.5). Catalysed by succinyl-CoA synthetase alpha subunit: sucD (AWOD_I_0793); succinyl-CoA synthetase beta subunit: sucC (AWOD_I_0792).

The pathway described above: C5-Branched dibasic acid metabolism - Aliivibrio wodanis
KEGG pathway awd00660
Class: Metabolism > Carbohydrate metabolism
